Organism: Phyllostachys edulis
Source: MapMan bin assignment (PLAZA 5.0)

Genes assigned to this bin (1):
- PH02Gene00407

MapMan bin: Secondary metabolism > phenolics > flavonoid biosynthesis > dihydroflavonols > flavanone 3-hydroxylase
Identifier: 9.2.2.5.3
Parent bin: Secondary metabolism > phenolics > flavonoid biosynthesis > dihydroflavonols
